Pathway: mRNA surveillance pathway - Botrytis cinerea (gray mold)
KEGG pathway bfu03015
Organism: Botrytis cinerea (gray mold) (Eukaryotes > Fungi > Ascomycetes > Leotiomycetes)
Genes are placed on KEGG's reference pathway by orthology. The organism may not use every step.
Class: Genetic Information Processing > Translation

Interactions and regulation (reference wiring, genes placed by orthology):
  Bcsto1 binds Bccbc2 and Bcnam7.
  Bcclp1 binds BCIN_02g02470 [PCF11].
  The complex of Bcfip1 + Bcysh1 + Bccft2 + Bccft1 + Bcyth1 binds the complex of Bcpfs2 + Bcswd2 + Bcmpe1 + BCIN_10g03930 [PPP1C]/BCIN_06g02220 [PPP1C] + BCIN_05g03120 [SSU72].
  BCIN_06g05960 [NXF] binds BCIN_05g06040 [NXT1_2].
  Bcpta1 binds the complex of BCIN_07g01700 [CSTF2] + BCIN_02g09280 [CSTF3].
  Bchrp1 binds BCIN_03g04810 [PABPC].
  BCIN_03g02680 [ETF1] binds the complex of Bcnam7 + Bcnmd2 + BCIN_13g05080 [UPF3].
  The complex of Bcnam7 + Bcnmd2 + BCIN_13g05080 [UPF3] binds BCIN_16g00710 [ERF3].
  BCIN_16g00710 [ERF3] binds BCIN_03g04810 [PABPC].
  Bchbs1 binds BCIN_13g04350 [PELO].

Genes:
  Bcsto1 (BCIN_16g04320): Bcsto1 [K12882]
  Bccbc2 (BCIN_13g00920): Bccbc2 [K12883]
  BCIN_13g05080: hypothetical protein [K14328]
  BCIN_05g07570: hypothetical protein [K12876]
  BCIN_11g02320: hypothetical protein [K12877]
  BCIN_02g03880: hypothetical protein [K13025; EC 5.6.2.7]
  BCIN_10g02250: hypothetical protein [K14324]
  BCIN_08g04750: hypothetical protein [K14325]
  Bcyra1 (BCIN_13g05240): Bcyra1 [K12881]
  BCIN_06g02950: hypothetical protein [K12881]
  Bcdbp5 (BCIN_14g03100): Bcdbp5 [K18655; EC 5.6.2.7]
  BCIN_16g04010: hypothetical protein [K18723]
  BCIN_06g05960: Bcmex67 [K14284]
  BCIN_05g06040: hypothetical protein [K14285]
  Bcsub2 (BCIN_09g03410): Bcsub2 [K12812; EC 5.6.2.7]
  BCIN_03g08360: hypothetical protein [K14294]
  BCIN_01g05560: hypothetical protein [K13171]
  Bcabd1 (BCIN_13g01620): Bcabd1 [K00565; EC 2.1.1.56]
  Bcsgn1 (BCIN_04g00440): Bcsgn1 [K14396]
  BCIN_16g03790: hypothetical protein [K14397]
  Bcpap1 (BCIN_10g04110): Bcpap1 [K14376; EC 2.7.7.19]
  Bcclp1 (BCIN_12g03610): Bcclp1 [K14399; EC 2.7.1.78]
  BCIN_02g02470: hypothetical protein [K14400]
  Bccft1 (BCIN_05g05380): Bccft1 [K14401]
  Bccft2 (BCIN_02g05080): Bccft2 [K14402]
  Bcysh1 (BCIN_03g04080): Bcysh1 [K14403; EC 3.1.27.-]
  Bcyth1 (BCIN_05g02650): Bcyth1 [K14404]
  Bcfip1 (BCIN_12g02940): Bcfip1 [K14405]
  Bcmpe1 (BCIN_09g05380): Bcmpe1 [K15541]
  Bcpfs2 (BCIN_16g01210): Bcpfs2 [K15542]
  Bcswd2 (BCIN_08g04680): Bcswd2 [K14962]
  BCIN_10g03930: hypothetical protein [K06269; EC 3.1.3.16]
  BCIN_06g02220: hypothetical protein [K06269; EC 3.1.3.16]
  BCIN_05g03120: Bcssu72 [K15544; EC 3.1.3.16]
  BCIN_07g01700: Bcrna15 [K14407]
  BCIN_02g09280: Bcrna14 [K14408]
  Bcpta1 (BCIN_02g03610): Bcpta1 [K06100]
  Bchrp1 (BCIN_09g03050): Bchrp1 [K14411]
  BCIN_03g04810: hypothetical protein [K13126]
  BCIN_03g02680: Bcsup45 [K03265]
  BCIN_16g00710: Bcsup35 [K03267]
  Bcnam7 (BCIN_14g02530): Bcnam7 [K14326; EC 5.6.2.5, 5.6.2.3]
  Bcnmd2 (BCIN_07g01280): Bcnmd2 [K14327]
  BCIN_12g03880: Bcpp2Ac [K04382; EC 3.1.3.16]
  Bctpd3 (BCIN_10g05400): Bctpd3 [K03456]
  BCIN_15g01240: Bccdc55 [K04354]
  Bcrts1 (BCIN_15g01220): Bcrts1 [K11584]
  Bchbs1 (BCIN_13g00980): Bchbs1 [K14416]
  BCIN_13g04350: Bcdom34 [K06965]
